L-histidine degradation into L-glutamate in Dokdonia donghaensis DSW-1

Class: Amino-acid degradation. Proteins placed by automatic annotation (unreviewed entries).

Sub-pathway: N-formimidoyl-L-glutamate from L-histidine
Step 1 of 3: histidine ammonia-lyase (EC 4.3.1.3). Genes: NV36_02240 (A0A0A2GTZ5)
  L-histidine = trans-urocanate + NH4(+) [RHEA:21232]
Step 2 of 3: urocanate hydratase (EC 4.2.1.49). Genes: NV36_11245 (A0A0A2GYG7)
  4-imidazolone-5-propanoate = trans-urocanate + H2O [RHEA:13101]
Step 3 of 3: imidazolonepropionase (EC 3.5.2.7). Genes: NV36_00930 (A0A0A2GYM8)
  4-imidazolone-5-propanoate + H2O = N-formimidoyl-L-glutamate [RHEA:23660]
